A KEGG organism pathway
Organism: Halyomorpha halys (brown marmorated stink bug) (Eukaryotes > Animals > Insects > other Insecta)
Projected from a reference pathway through KEGG orthologs, so not all of it need apply to this organism.

Genes
* 106679267: multidrug resistance-associated protein 1-like [K05665; EC 7.6.2.3]
* 106679268: multidrug resistance-associated protein 1-like [K05665; EC 7.6.2.3]
* MRP (106680913): multidrug resistance-associated protein 1 isoform X1 [K05665; EC 7.6.2.3]
* 106682384: multidrug resistance-associated protein 1-like isoform X1 [K05665; EC 7.6.2.3]
* 106682386: multidrug resistance-associated protein 1 [K05665; EC 7.6.2.3]
* 106682387: multidrug resistance-associated protein 1-like [K05665; EC 7.6.2.3]
* 106682388: multidrug resistance-associated protein 1-like [K05665; EC 7.6.2.3]
* 106682389: multidrug resistance-associated protein 1-like [K05665; EC 7.6.2.3]
* 106682390: multidrug resistance-associated protein 1 isoform X1 [K05665; EC 7.6.2.3]
* 106682396: multidrug resistance-associated protein 1-like [K05665; EC 7.6.2.3]
* 106682397: multidrug resistance-associated protein 1-like [K05665; EC 7.6.2.3]
* 106686292: multidrug resistance-associated protein 1-like [K05665; EC 7.6.2.3]
* emp (106686376): scavenger receptor class B, member 1 [K13885]
* 106692013: scavenger receptor class B, member 1 [K13885]
* 106692771: folate transporter 1-like [K14610]
* 106685600: solute carrier family 23 member 1 [K14611]
* 106678401: uncharacterized protein LOC106678401 [K14613]
* 106681474: solute carrier family 46 member 3-like [K14613]
* 106681517: solute carrier family 46 member 3-like [K14613]
* 106683817: proton-coupled folate transporter [K14613]
* 106685575: uncharacterized protein LOC106685575 [K14613]
* 106688374: uncharacterized protein LOC106688374 [K14613]
* 106690718: uncharacterized protein LOC106690718 [K14613]
* 106690977: uncharacterized protein LOC106690977 [K14613]
* 106690978: uncharacterized protein LOC106690978 [K14613]
* 106691084: uncharacterized protein LOC106691084 [K14613]
* 106692539: uncharacterized protein LOC106692539 [K14613]
* Amnionless (106686881): protein amnionless [K18259]

Name of this pathway: Vitamin digestion and absorption - Halyomorpha halys (brown marmorated stink bug)
KEGG pathway hhal04977
Class: Organismal Systems > Digestive system
